Organism: Halomonas heilongjiangensis. Proteins placed by automatic annotation (unreviewed entries).

Sub-pathway: betaine from betaine aldehyde
Step 1 of 1: betaine-aldehyde dehydrogenase (EC 1.2.1.8); choline dehydrogenase (EC 1.1.99.1). Genes: betA (C1H66_02450, A0A2N7TT59)
  betaine aldehyde + NAD(+) + H2O = glycine betaine + NADH + 2 H(+) [RHEA:15305]
  choline + A = betaine aldehyde + AH2 [RHEA:17433]
Step 1 of 1: betaine-aldehyde dehydrogenase (EC 1.2.1.8). Genes: betB (C1H66_02445, A0A2N7TSY5)
  betaine aldehyde + NAD(+) + H2O = glycine betaine + NADH + 2 H(+) [RHEA:15305]
  betaine aldehyde + NADP(+) + H2O = glycine betaine + NADPH + 2 H(+) [RHEA:30067]

Not placed at a step:
Other members. Genes: betI (C1H66_02440, A0A2N7TT05)

Pathway: betaine biosynthesis via choline pathway (amine and polyamine biosynthesis) in Halomonas heilongjiangensis.
